Gluconeogenesis in Vibrio hangzhouensis

Class: Carbohydrate biosynthesis. Proteins placed by automatic annotation (unreviewed entries).

Member: pyruvate, water dikinase (EC 2.7.9.2). Genes: SAMN04488244_10152 (A0A1H5RRG5), SAMN04488244_109103 (A0A1H5YHS1)
  pyruvate + ATP + H2O = phosphoenolpyruvate + AMP + phosphate + 2 H(+) [RHEA:11364]
Member: glucose-6-phosphate isomerase (EC 5.3.1.9). Genes: pgi (SAMN04488244_12515, A0A1H6BS52)
  alpha-D-glucose 6-phosphate = beta-D-fructose 6-phosphate [RHEA:11816]
Member: triose-phosphate isomerase (EC 5.3.1.1). Genes: tpiA (SAMN04488244_11633, A0A1H6ALW1)
  D-glyceraldehyde 3-phosphate = dihydroxyacetone phosphate [RHEA:18585]
Member: phosphoenolpyruvate carboxykinase (ATP) (EC 4.1.1.49). Genes: pckA (SAMN04488244_116100, A0A1H6AS28)
  oxaloacetate + ATP = phosphoenolpyruvate + ADP + CO2 [RHEA:18617]
